Pathway: Novobiocin biosynthesis - Rhodanobacter denitrificans
KEGG pathway rhd00401
Organism: Rhodanobacter denitrificans (Prokaryotes > Bacteria > other Gammaproteobacteria > Rhodanobacter)
The steps and any description are KEGG's general ones. This genome's genes are matched to them by orthology.
Class: Metabolism > Biosynthesis of other secondary metabolites

## Reactions
- L-Tyrosine <=> 3-(4-Hydroxyphenyl)pyruvate. L-Tyrosine + 2-Oxoglutarate <=> 3-(4-Hydroxyphenyl)pyruvate + L-Glutamate (R00734, EC 2.6.1.1, 2.6.1.57, 2.6.1.9). Catalysed by aspartate aminotransferase: R2APBS1_1540; histidinol-phosphate aminotransferase: R2APBS1_1366; aromatic-amino-acid transaminase: R2APBS1_3581.
